Ascorbate and aldarate metabolism in unclassified Butyricimonas (metagenomic species pangenome msp_0191)
Subsystem of Gut microbiome atlas model msp_0191, a genome-scale metabolic model of unclassified Butyricimonas (metagenomic species pangenome msp_0191). It holds 3 reactions.
The model file names no subsystems; reactions are grouped by the subsystem or pathway that their identifiers have in BiGG, VMH, KEGG or MetaCyc, so a group may be only a fragment of its pathway.

reaction | equation | compartment | EC | gene rule | PMID
rxn02122: D-Glucuronolactone:NAD+ oxidoreductase | 2 H2O + NAD + Glucurone -> NADH + 3 H+ + D-Glucarate | cytosol | 1.2.1.3 | - | -
rxn07486 | L-Ascorbate + H+ + Protein N-pros-phosphohistidine -> Protein histidine + L-Ascorbate 6-phosphate | cytosol | 2.7.1.69 | - | -
rxn07489 | H2O + L-Galactose 1-phosphate -> Phosphate + H+ + L-Galactose | cytosol | 3.1.3.- | - | -